Exchange and demand reactions in Desulfocurvus vexinensis DSM 17965
Subsystem of EMBL GEMs Desulfocurvus vexinensis DSM 17965, a genome-scale metabolic model of Desulfocurvus vexinensis DSM 17965. It holds 106 reactions.

Boundary reactions, extracellular space, both ways: H2O; H+; L-Leucine; 3 Hydroxyphenylacetic acid; 3-Methylbutanoic acid; L-alanine-D-glutamate-meso-2,6-diaminoheptanedioate; L-Alanine; Chloride; Acetaldehyde; Acetate; Phosphate; Ammonium; 2-Oxoglutarate; L-Malate; L-Glutamine; L-Threonine; Maltose; N-Acetyl-D-glucosamine(anhydrous)N-Acetylmuramic acid; Fe3+; L-Lysine; L-Phenylalanine; Arsenite; Arsenate; Potassium; L-Proline; Beta-Alanine; Methanol; Butanol; Butyrate (n-C4:0); Calcium; Chorismate; Citrate; Magnesium; Mn2+; Co2+; Zinc; Succinate; Formate; CO2; Cu2+; O2; L-Glutamate; Decanoate (n-C10:0); Dodecanoate (n-C12:0); D-Lactate; Hexadecanoate (n-C16:0); Hexadecenoate (n-C16:1); Octadecanoate (n-C18:0); Octadecenoate (n-C18:1); Tetradecanoate (n-C14:0); Ethanol; H2; Fe2+; D-Fructose; Fumarate; D-Glucuronate; Glycerol 3-phosphate; Glycine betaine; Glycolate; Glycogen; Glycerol; 4-Amino-4-deoxy-L-arabinose modified core oligosaccharide lipid A (G. metallireducens, variant 1); 4-Amino-4-deoxy-L-arabinose modified core oligosaccharide lipid A (G. metallireducens, variant 2); Guanine; Hydrogen sulfide; 3-hydroxycinnamic acid; 4-Hydroxyphenylacetate; 3-(3-hydroxy-phenyl)propionate; Hypoxanthine; Indole 3 acetaldehyde; L-Isoleucine; KDO(2)-lipid IV(A); KDO(2)-lipid (A); L-Lactate; L-Methionine; Molybdate; Methanesulfonate; Nitrite; Nitrate; Nitric oxide; Undecaprenyl diphosphate galactose-rhamnose-mannose-abequose-acetyl; Octanoate (n-C8:0); Phenylacetic acid; Propionate (n-C3:0); 1-Propanol; Putrescine; Pyruvate; Sulfate; Urate; L-Valine; Spermidine; Urea; Sulfur; Thymine; Toluene; Thiosulfate; Tetradecenoate (n-C14:1); Uracil; Xanthine; L-Xylulose.

Boundary reactions, cytosol, leaves the system: P-Cresol; 4-Hydroxy-benzyl alcohol; 5'-deoxyribose; Bis-molybdopterin guanine dinucleotide; Lipoate (protein bound); Siroheme.